MapMan bin: Cell division > meiotic recombination > meiotic crossover > class-I/ZMM crossover pathway > SHOC1-PTD heterodimer
Species: Solanum tuberosum
Database: MapMan bin assignment (Mercator4 v7, UniTato)
Identifier: 12.3.5.1.5
Parent bin: Cell division > meiotic recombination > meiotic crossover > class-I/ZMM crossover pathway
Child terms with annotated genes: Cell division > meiotic recombination > meiotic crossover > class-I/ZMM crossover pathway > SHOC1-PTD heterodimer > component *(PTD) (1); Cell division > meiotic recombination > meiotic crossover > class-I/ZMM crossover pathway > SHOC1-PTD heterodimer > component *(SHOC1/ZIP2) (1)

Cell division > meiotic recombination > meiotic crossover > class-I/ZMM crossover pathway > SHOC1-PTD heterodimer > component *(PTD) (1):
- Soltu.DM.06G021190

Cell division > meiotic recombination > meiotic crossover > class-I/ZMM crossover pathway > SHOC1-PTD heterodimer > component *(SHOC1/ZIP2) (1):
Soltu.DM.03G017560
